Phytohormone action > signalling peptides > CRP (cysteine-rich-peptide) category > EC1-peptide activity
Arabidopsis thaliana, MapMan bin assignment (PLAZA 5.0)

Identifier: 11.10.2.5
Parent bin: Phytohormone action > signalling peptides > CRP (cysteine-rich-peptide) category
Child terms with annotated genes: Phytohormone action > signalling peptides > CRP (cysteine-rich-peptide) category > EC1-peptide activity > EC1-precursor polypeptide (5)

Phytohormone action > signalling peptides > CRP (cysteine-rich-peptide) category > EC1-peptide activity > EC1-precursor polypeptide (5):
EC1.1, EC1.2, EC1.3, EC1.4, EC1.5
